Carbohydrate-active enzymes of one genome, by CAZy family (locus or protein name [GenBank protein]).
Glycoside Hydrolases (GH) in 18 proteins; GlycosylTransferases (GT) in 28 proteins; Carbohydrate Esterases (CE) in 4 proteins; Carbohydrate-Binding Modules (CBM) in 7 proteins

GH13 (1): SAMN00808754_2649 [SMB98956.1]
GH15 (2): SAMN00808754_0009 [SMB88455.1]; SAMN00808754_2824 [SMB99270.1]
GH18 (1): SAMN00808754_2946 [SMB99536.1]
GH23 (4): SAMN00808754_1477 [SMB96398.1]; SAMN00808754_1554 [SMB96606.1]; SAMN00808754_2753 [SMB99111.1]; SAMN00808754_1298 [SMB95647.1]
GH26 (2): SAMN00808754_2947 [SMB99538.1]; SAMN00808754_1709 [SMB96926.1]
GH31 (1): SAMN00808754_2890 [SMB99405.1]
GH57 (2): SAMN00808754_2826 [SMB99276.1]; SAMN00808754_1847 [SMB97419.1]
GH57+GT4 (1): SAMN00808754_2642 [SMB98942.1]
GH65 (1): SAMN00808754_2897 [SMB99430.1]
GH125 (1): SAMN00808754_1837 [SMB97374.1]
GH176 (2): SAMN00808754_2343 [SMB98453.1]; SAMN00808754_2455 [SMB98630.1]
GT2 (8): SAMN00808754_1525 [SMB96522.1]; SAMN00808754_0935 [SMB93900.1]; SAMN00808754_0615 [SMB92310.1]; SAMN00808754_2748 [SMB99104.1]; SAMN00808754_2391 [SMB98528.1]; SAMN00808754_1558 [SMB96614.1]; SAMN00808754_2393 [SMB98530.1]; SAMN00808754_1575 [SMB96660.1]
GT2+GT2 (1): SAMN00808754_2392 [SMB98529.1]
GT4 (6): SAMN00808754_2202 [SMB98208.1]; SAMN00808754_2211 [SMB98227.1]; SAMN00808754_2210 [SMB98225.1]; SAMN00808754_1917 [SMB97677.1]; SAMN00808754_2344 [SMB98454.1]; SAMN00808754_2835 [SMB99294.1]
GT4+GT4 (1): SAMN00808754_0939 [SMB93924.1]
GT4+GT4+GT4 (1): SAMN00808754_2213 [SMB98229.1]
GT5 (1): SAMN00808754_2902 [SMB99438.1]
GT26 (1): SAMN00808754_0177 [SMB89575.1]
GT28 (1): SAMN00808754_1014 [SMB94339.1]
GT35 (1): SAMN00808754_2641 [SMB98941.1]
GT51 (1): SAMN00808754_2622 [SMB98906.1]
GT119 (3): SAMN00808754_0685 [SMB92658.1]; SAMN00808754_1013 [SMB94332.1]; SAMN00808754_1084 [SMB94662.1]
GTnc+GT2 (1): SAMN00808754_2390 [SMB98527.1]
CE4 (3): SAMN00808754_3216 [SMC00017.1]; SAMN00808754_1284 [SMB95593.1]; SAMN00808754_0123 [SMB89272.1]
CE9 (1): SAMN00808754_1850 [SMB97440.1]
CBM50 (2): SAMN00808754_0096 [SMB88999.1]; SAMN00808754_2037 [SMB97936.1]
CBM50+CBM50 (4): SAMN00808754_3174 [SMB99947.1]; SAMN00808754_2160 [SMB98153.1]; SAMN00808754_3293 [SMC00118.1]; SAMN00808754_0137 [SMB89352.1]
CBMnc (1): SAMN00808754_2903 [SMB99439.1]

The entry described above is Thermanaeromonas toyohensis ToBE.